FAD biosynthesis in Alterirhizorhabdus solaris

Class: Cofactor biosynthesis. Proteins placed by automatic annotation (unreviewed entries).

Sub-pathway: FAD from FMN
Step 1 of 1: FAD synthase (EC 2.7.7.2); riboflavin kinase (EC 2.7.1.26). Genes: FOY91_09995 (A0A558R4S2)
  FMN + ATP + H(+) = FAD + diphosphate [RHEA:17237]
  riboflavin + ATP = FMN + ADP + H(+) [RHEA:14357]
